# Protein homeostasis > ubiquitin-proteasome system > ubiquitin-fold protein conjugation > ubiquitin conjugation (ubiquitylation) > polyubiquitination > Ubc13-Uev1 conjugating E2 complex > component Uev1

Organism: Salvia bowleyana
Source: MapMan bin assignment (PLAZA 5.0)

Genes assigned to this bin (3):
- SalBow2G2552
- SalBow5G1668
- SalBow5G5743

Identifier: 19.2.2.1.5.1.2
Parent bin: Protein homeostasis > ubiquitin-proteasome system > ubiquitin-fold protein conjugation > ubiquitin conjugation (ubiquitylation) > polyubiquitination > Ubc13-Uev1 conjugating E2 complex
